Path2Models BMID000000140992: Valine, leucine and isoleucine biosynthesis
Organism: Haliangium ochraceum (strain DSM 14365 / JCM 11303 / SMP-2)
19 reactions and 26 genes.
The model assigns no subsystems; reactions are grouped by the KEGG pathway of their KEGG reaction, so a group may be only a fragment of its pathway. Arrows are two-way because the pipeline did not curate directions.

- H2O + citraconate(2-) ⇌ D-erythro-3-methylmalate(2-) in the intracellular. R03898 (EC 4.2.1.35), encoded by Hoch_0166 or Hoch_4481 or Hoch_4482.
- NADH(2-) + CO(2) + 2-oxobutanoate ⇌ D-erythro-3-methylmalate(2-) + NAD(+) in the intracellular. (2R,3S)-3-methylmalate:NAD+ oxidoreductase (EC 1.1.1.85, 1.1.1.n5), encoded by Hoch_6339.
- H(+) + NADH(2-) + NH4(+) + 4-methyl-2-oxopentanoate ⇌ L-leucine zwitterion + H2O + NAD(+) in the intracellular. L-leucine:NAD+ oxidoreductase (deaminating) (EC 1.4.1.9), encoded by Hoch_4303 or Hoch_1085 or Hoch_3033 or Hoch_3367 or Hoch_6151 or Hoch_6535.
- 4-methyl-2-oxopentanoate + L-glutamate ⇌ L-leucine zwitterion + 2-oxoglutarate in the intracellular. L-Leucine:2-oxoglutarate aminotransferase (EC 2.6.1.42, 2.6.1.6, 2.6.1.67), encoded by Hoch_1085 or Hoch_3033 or Hoch_3367 or Hoch_6151 or Hoch_6535 or Hoch_4303 or MetaCyc_GI43_3051_MONOMER or MetaCyc_GI43_6196_MONOMER or MetaCyc_GI43_6583_MONOMER or MetaCyc_GI43_3385_MONOMER.
- 3-methyl-2-oxobutanoate + L-glutamate ⇌ L-valine zwitterion + 2-oxoglutarate in the intracellular. L-Valine:2-oxoglutarate aminotransferase (EC 2.6.1.42, 2.6.1.6), encoded by Hoch_1085 or Hoch_3033 or Hoch_3367 or Hoch_6151 or Hoch_6535 or Hoch_4303 or MetaCyc_GI43_3051_MONOMER or MetaCyc_GI43_6196_MONOMER or MetaCyc_GI43_6583_MONOMER or MetaCyc_GI43_3385_MONOMER.
- 2-oxoglutarate + L-isoleucine zwitterion ⇌ (S)-3-methyl-2-oxovalerate + L-glutamate in the intracellular. L-Isoleucine:2-oxoglutarate aminotransferase (EC 2.6.1.42, 2.6.1.67), encoded by Hoch_1085 or Hoch_3033 or Hoch_3367 or Hoch_6151 or Hoch_6535 or Hoch_4303 or MetaCyc_GI43_3051_MONOMER or MetaCyc_GI43_6196_MONOMER or MetaCyc_GI43_6583_MONOMER or MetaCyc_GI43_3385_MONOMER.
- H2O + L-isoleucine zwitterion + NAD(+) ⇌ H(+) + NADH(2-) + NH4(+) + (S)-3-methyl-2-oxovalerate in the intracellular. L-Isoleucine:NAD+ oxidoreductase(deaminating) (EC 1.4.1.9), encoded by Hoch_4303 or Hoch_1085 or Hoch_3033 or Hoch_3367 or Hoch_6151 or Hoch_6535.
- H2O + (S)-3-methyl-2-oxovalerate ⇌ (2R,3R)-2,3-dihydroxy-3-methylpentanoate in the intracellular. (R)-2,3-Dihydroxy-3-methylpentanoate hydro-lyase (EC 4.2.1.9), encoded by MetaCyc_GI43_4463_MONOMER.
- H(+) + NADH(2-) + (2S)-2-isopropyl-3-oxosuccinate(2-) ⇌ NAD(+) + (2R,3S)-3-isopropylmalate(2-) in the intracellular. 3-Isopropylmalate:NAD+ oxidoreductase (EC 1.1.1.85), encoded by Hoch_6339 or MetaCyc_GI43_6384_MONOMER.
- (2R,3S)-3-isopropylmalate(2-) ⇌ 2-isopropylmaleate(2-) + H2O in the intracellular. 3-Isopropylmalate hydro-lyase (EC 4.2.1.33), encoded by Hoch_0166 or Hoch_4481 or Hoch_4482 or MetaCyc_GI43_4515_MONOMER.
- (2S)-2-isopropylmalate(2-) ⇌ 2-isopropylmaleate(2-) + H2O in the intracellular. 2-Isopropylmalate hydro-lyase (EC 4.2.1.33), encoded by Hoch_0166 or Hoch_4481 or Hoch_4482 or MetaCyc_GI43_4515_MONOMER.
- H(+) + NADH(2-) + NH4(+) + 3-methyl-2-oxobutanoate ⇌ L-valine zwitterion + H2O + NAD(+) in the intracellular. L-Valine:NAD+ oxidoreductase(deaminating) (EC 1.4.1.23, 1.4.1.9), encoded by Hoch_4303 or Hoch_1085 or Hoch_3033 or Hoch_3367 or Hoch_6151 or Hoch_6535.
- 3-methyl-2-oxobutanoate + L-alanine zwitterion ⇌ L-valine zwitterion + pyruvate in the intracellular. L-Valine:pyruvate aminotransferase (EC 2.6.1.66), encoded by Hoch_1085 or Hoch_3033 or Hoch_3367 or Hoch_4303 or Hoch_6151 or Hoch_6535.
- H(+) + 2-oxobutanoate + pyruvate ⇌ (S)-2-hydroxy-2-ethyl-3-oxobutanoate + CO(2) in the intracellular. pyruvate:2-oxobutanoate acetaldehydetransferase (decarboxylating) (EC 2.2.1.6, 4.1.3.18), encoded by Hoch_2104 or Hoch_5290 or MetaCyc_GI43_5332_MONOMER.
- H(+) + 2 pyruvate ⇌ CO(2) + 2-acetyllactate in the intracellular. pyruvate:pyruvate acetaldehydetransferase (decarboxylating) (EC 2.2.1.6, 4.1.3.18), encoded by Hoch_2104 or Hoch_5290.
- H(+) + (2S)-2-isopropyl-3-oxosuccinate(2-) ⇌ CO(2) + 4-methyl-2-oxopentanoate in the intracellular. R01652 (EC 1.1.1.85), encoded by Hoch_6339.
- NH4(+) + 2-oxobutanoate ⇌ L-threonine zwitterion in the intracellular. L-threonine ammonia-lyase (2-oxobutanoate-forming) (EC 4.3.1.19), encoded by Hoch_2499 or Hoch_3492 or Hoch_4126.
- H2O + acetyl-CoA(4-) + 3-methyl-2-oxobutanoate ⇌ H(+) + CoA + (2S)-2-isopropylmalate(2-) in the intracellular. acetyl-CoA:3-methyl-2-oxobutanoate C-acetyltransferase (thioester-hydrolysing, carboxymethyl-forming) (EC 2.3.3.13, 4.1.3.12), encoded by Hoch_0124 or Hoch_4480 or MetaCyc_GI43_131_MONOMER.
- H2O + citraconate(2-) ⇌ D-citramalate(2-) in the intracellular. (R)-2-Methylmalate hydro-lyase (EC 4.2.1.35), encoded by Hoch_0166 or Hoch_4481 or Hoch_4482.

Genes: Hoch_2499, Hoch_3492, Hoch_4126, Hoch_4303, Hoch_1085, Hoch_3033, Hoch_3367, Hoch_6151, Hoch_6535, MetaCyc_GI43_3051_MONOMER, MetaCyc_GI43_6196_MONOMER, MetaCyc_GI43_6583_MONOMER, MetaCyc_GI43_3385_MONOMER, Hoch_0166, Hoch_4481, Hoch_4482, Hoch_6339, MetaCyc_GI43_4515_MONOMER, MetaCyc_GI43_6384_MONOMER, Hoch_0124, Hoch_4480, MetaCyc_GI43_131_MONOMER, Hoch_2104, Hoch_5290, MetaCyc_GI43_5332_MONOMER, MetaCyc_GI43_4463_MONOMER